# Staphylococcus aureus subsp. aureus 11819-97

Carbohydrate-active enzymes of this genome, by CAZy family (locus or protein name [GenBank protein]).
Taxonomy ID: 1123523
Lineage: cellular organisms; Bacteria; Bacillati; Bacillota; Bacilli; Caryophanales; Staphylococcaceae; Staphylococcus; Staphylococcus aureus
Glycoside Hydrolases (GH) in 14 proteins; GlycosylTransferases (GT) in 21 proteins; Polysaccharide Lyases (PL) in 1 proteins; Carbohydrate Esterases (CE) in 2 proteins; Carbohydrate-Binding Modules (CBM) in 4 proteins

GH1 (2): MS7_0256 (BglA) [AEW64289.1]; MS7_2212 (LacG) [AEW66166.1]
GH13 (2): MS7_0449 (TreC) [AEW64479.1]; MS7_1525 (MalA) [AEW65532.1]
GH32 (1): MS7_2052 [AEW66020.1]
GH73 (5): MS7_0638 [AEW64653.1]; MS7_1777 [AEW65784.1]; MS7_2649 [AEW66601.1]; MS7_2324 [AEW66278.1]; MS7_1010 (AtL) [AEW65020.1]
GH170 (1): MS7_0183 [AEW64216.1]
GHnc (3): MS7_2575 (IsaA) [AEW66527.1]; MS7_2112 (SceD) [AEW66075.1]; MS7_1987 [AEW65955.1]
GT2 (5): MS7_0248 [AEW64281.1]; MS7_0755 [AEW64770.1]; MS7_0691 (TagX) [AEW64706.1]; MS7_2570 (CrtQ) [AEW66522.1]; MS7_2671 (PgaC) [AEW66623.1]
GT4 (7): MS7_0554 [AEW64569.1]; MS7_0121 [AEW64154.1]; MS7_0993 [AEW65003.1]; MS7_1414 (BshA) (fragment) [AEW65423.1]; MS7_2653 (GtfA) [AEW66605.1]; MS7_0555 [AEW64570.1]; MS7_0154 (fragment) [AEW64187.1]
GT8 (1): MS7_2652 (GtfB) [AEW66604.1]
GT26 (1): MS7_0687 (TagA) [AEW64702.1]
GT28 (2): MS7_1373 (MurG) [AEW65382.1]; MS7_0973 (UgtP) [AEW64985.1]
GT51 (3): MS7_1736 [AEW65743.1]; MS7_1909 (MgT) [AEW65877.1]; MS7_1406 (Pbp2) [AEW65415.1]
GT119 (2): MS7_1070 [AEW65080.1]; MS7_2100 [AEW66063.1]
PL8 (1): MS7_2224 [AEW66178.1]
CE4 (1): MS7_2673 (IcaB) [AEW66625.1]
CE9 (1): MS7_0752 (NagA) [AEW64767.1]
CBM50 (2): MS7_1205 [AEW65214.1]; MS7_0103 (SpA) [AEW64136.1]
CBM50+CBM50 (1): MS7_0715 [AEW64730.1]
CBM50+CBM50+CBM50 (1): MS7_0438 [AEW64469.1]